Pathway: Biosynthesis of unsaturated fatty acids - Macadamia integrifolia (macadamia nut)
KEGG pathway ming01040
Organism: Macadamia integrifolia (macadamia nut) (Eukaryotes > Plants > Eudicots > Protea family)
Derived from the reference map by orthology, which does not show that the pathway is active here.
Class: Metabolism > Lipid metabolism

beta-Oxidation, peroxisome, VLCFA (module M00861, partly present):
1. (6Z,9Z,12Z,15Z,18Z,21Z)-Tetracosahexaenoyl-CoA => (2E,6Z,9Z,12Z,15Z,18Z,21Z)-Tetracosaheptaenoyl-CoA. (6Z,9Z,12Z,15Z,18Z,21Z)-Tetracosahexaenoyl-CoA + Oxygen <=> (2E,6Z,9Z,12Z,15Z,18Z,21Z)-Tetracosaheptaenoyl-CoA + Hydrogen peroxide (R07934, EC 1.3.3.6). Catalysed by acyl-CoA oxidase: 122082081, 122089241, 122092067, 122092068.
2. (2E,6Z,9Z,12Z,15Z,18Z,21Z)-Tetracosaheptaenoyl-CoA => (3R,6Z,9Z,12Z,15Z,18Z,21Z)-3-Hydroxytetracosahexaenoyl-CoA. Reaction R07935. No gene is listed for this step.
3. (3R,6Z,9Z,12Z,15Z,18Z,21Z)-3-Hydroxytetracosahexaenoyl-CoA => (6Z,9Z,12Z,15Z,18Z,21Z)-3-Oxotetracosahexaenoyl-CoA. Reaction R07936. No gene is listed for this step.
4. (6Z,9Z,12Z,15Z,18Z,21Z)-3-Oxotetracosahexaenoyl-CoA => (4Z,7Z,10Z,13Z,16Z,19Z)-Docosahexaenoyl-CoA. (4Z,7Z,10Z,13Z,16Z,19Z)-Docosahexaenoyl-CoA + Acetyl-CoA <=> CoA + (6Z,9Z,12Z,15Z,18Z,21Z)-3-Oxotetracosahexaenoyl-CoA (R07937, EC 2.3.1.16). Catalysed by acetyl-CoA acyltransferase 1: 122059657, 122091845.
5. New starting compound: (6Z,9Z,12Z,15Z,18Z)-Tetracosapentaenoyl-CoA => (2E,6Z,9Z,12Z,15Z,18Z)-Tetracosahexaenoyl-CoA. (6Z,9Z,12Z,15Z,18Z)-Tetracosapentaenoyl-CoA + Oxygen <=> (2E,6Z,9Z,12Z,15Z,18Z)-Tetracosahexaenoyl-CoA + Hydrogen peroxide (R07950, EC 1.3.3.6). Catalysed by acyl-CoA oxidase: 122082081, 122089241, 122092067, 122092068.
6. (2E,6Z,9Z,12Z,15Z,18Z)-Tetracosahexaenoyl-CoA => (3R,6Z,9Z,12Z,15Z,18Z)-3-Hydroxytetracosapentaenoyl-CoA. Reaction R07951. No gene is listed for this step.
7. (3R,6Z,9Z,12Z,15Z,18Z)-3-Hydroxytetracosapentaenoyl-CoA => (6Z,9Z,12Z,15Z,18Z)-3-Oxotetracosapentaenoyl-CoA. Reaction R07952. No gene is listed for this step.
8. (6Z,9Z,12Z,15Z,18Z)-3-Oxotetracosapentaenoyl-CoA => (4Z,7Z,10Z,13Z,16Z)-Docosapentaenoyl-CoA. (4Z,7Z,10Z,13Z,16Z)-Docosapentaenoyl-CoA + Acetyl-CoA <=> CoA + (6Z,9Z,12Z,15Z,18Z)-3-Oxotetracosapentaenoyl-CoA (R07953, EC 2.3.1.16). Catalysed by acetyl-CoA acyltransferase 1: 122059657, 122091845.

Further reactions:
* (4Z,7Z,10Z,13Z,16Z,19Z)-Docosahexaenoyl-CoA => (4Z,7Z,10Z,13Z,16Z,19Z)-Docosahexaenoic acid. (4Z,7Z,10Z,13Z,16Z,19Z)-Docosahexaenoyl-CoA + H2O <=> CoA + (4Z,7Z,10Z,13Z,16Z,19Z)-Docosahexaenoic acid (R08180, EC 3.1.2.2). Catalysed by acyl-coenzyme A thioesterase 1/2/4: 122086263.
* Palmitoyl-CoA => Hexadecanoic acid. Palmitoyl-CoA + H2O <=> CoA + Hexadecanoic acid (R01274, EC 3.1.2.2). Catalysed by acyl-coenzyme A thioesterase 1/2/4: 122086263.
* Octadecanoyl-[acyl-carrier protein] => Oleoyl-[acyl-carrier protein]. Octadecanoyl-[acyl-carrier protein] + 2 Reduced ferredoxin + Oxygen + 2 H+ <=> Oleoyl-[acyl-carrier protein] + 2 Oxidized ferredoxin + 2 H2O (R03370, EC 1.14.19.2). Catalysed by acyl-[acyl-carrier protein] desaturase: 122067195, 122067532, 122075217, 122076150, 122076302, 122076956, 122076957, 122078774, 122078940, 122078997, 122079051, 122080033, 122080039, 122080058, 122091607, 122092898, 122093487.
* 3-Oxostearoyl-CoA + NADPH + H+ => NADP+ + 3-Hydroxyoctadecanoyl-CoA. 3-Oxostearoyl-CoA + NADPH + H+ <=> 3-Hydroxyoctadecanoyl-CoA + NADP+ (R07759, EC 1.1.1.330). Catalysed by 17beta-estradiol 17-dehydrogenase / very-long-chain 3-oxoacyl-CoA reductase: 122072005, 122075105, 122075698, 122077272.
* 3-Hydroxyoctadecanoyl-CoA => (2E)-Octadecenoyl-CoA. 3-Hydroxyoctadecanoyl-CoA <=> (2E)-Octadecenoyl-CoA + H2O (R07760, EC 4.2.1.134). Catalysed by very-long-chain (3R)-3-hydroxyacyl-CoA dehydratase: 122075130, 122075436.
* NADPH + H+ + (2E)-Octadecenoyl-CoA => Stearoyl-CoA. (2E)-Octadecenoyl-CoA + NADPH + H+ <=> Stearoyl-CoA + NADP+ (R07761, EC 1.3.1.93). Catalysed by very-long-chain enoyl-CoA reductase: 122077021.
* Oleoyl-CoA => (9Z)-Octadecenoic acid. Oleoyl-CoA + H2O <=> CoA + (9Z)-Octadecenoic acid (R08176, EC 3.1.2.2). Catalysed by acyl-coenzyme A thioesterase 1/2/4: 122086263.
* Links Oleoyl-CoA and Linoleoyl-CoA. Oleoyl-CoA + 2 Ferrocytochrome b5 + Oxygen + 2 H+ <=> Linoleoyl-CoA + 2 Ferricytochrome b5 + 2 H2O (R11043, EC 1.14.19.6). Catalysed by omega-6 fatty acid desaturase / acyl-lipid omega-6 desaturase (Delta-12 desaturase): 122061917, 122087967.
* gamma-Linolenoyl-CoA => (6Z,9Z,12Z)-Octadecatrienoic acid. gamma-Linolenoyl-CoA + H2O <=> CoA + (6Z,9Z,12Z)-Octadecatrienoic acid (R08181, EC 3.1.2.2). Catalysed by acyl-coenzyme A thioesterase 1/2/4: 122086263.
* Linoleoyl-CoA => Linoleate. Linoleoyl-CoA + H2O <=> CoA + Linoleate (R08177, EC 3.1.2.2). Catalysed by acyl-coenzyme A thioesterase 1/2/4: 122086263.
* (9Z,12Z,15Z)-Octadecatrienoyl-CoA => (9Z,12Z,15Z)-Octadecatrienoic acid. (9Z,12Z,15Z)-Octadecatrienoyl-CoA + H2O <=> CoA + (9Z,12Z,15Z)-Octadecatrienoic acid (R08178, EC 3.1.2.2). Catalysed by acyl-coenzyme A thioesterase 1/2/4: 122086263.
* Stearoyl-CoA => Octadecanoic acid. Stearoyl-CoA + H2O <=> CoA + Octadecanoic acid (R08174, EC 3.1.2.2). Catalysed by acyl-coenzyme A thioesterase 1/2/4: 122086263.
* Eicosanoyl-CoA => Icosanoic acid. Eicosanoyl-CoA + H2O <=> CoA + Icosanoic acid (R08175, EC 3.1.2.2). Catalysed by acyl-coenzyme A thioesterase 1/2/4: 122086263.
* (5Z,8Z,11Z,14Z,17Z)-Icosapentaenoyl-CoA => (5Z,8Z,11Z,14Z,17Z)-Icosapentaenoic acid. (5Z,8Z,11Z,14Z,17Z)-Icosapentaenoyl-CoA + H2O <=> CoA + (5Z,8Z,11Z,14Z,17Z)-Icosapentaenoic acid (R08179, EC 3.1.2.2). Catalysed by acyl-coenzyme A thioesterase 1/2/4: 122086263.
* 8,11,14-Eicosatrienoyl-CoA => Dihomo-gamma-linolenate. 8,11,14-Eicosatrienoyl-CoA + H2O <=> CoA + Dihomo-gamma-linolenate (R08182, EC 3.1.2.2). Catalysed by acyl-coenzyme A thioesterase 1/2/4: 122086263.
* Arachidonyl-CoA => Arachidonate. Arachidonyl-CoA + H2O <=> CoA + Arachidonate (R08183, EC 3.1.2.2). Catalysed by acyl-coenzyme A thioesterase 1/2/4: 122086263.

Modules complete in this genome:
* Fatty acid elongation in endoplasmic reticulum (M00415)
